# Vesicle trafficking > post-Golgi trafficking > vesicle tethering > RAB5-RAB7-dependent pathway > small GTPase (RAB5)

Organism: Quercus lobata
Source: MapMan bin assignment (PLAZA 5.0)

Genes assigned to this bin (5):
ARA6 LOC115976952 QL05p023420 QL05p062976 QL10p054892

Identifier: 22.3.4.5.1
Parent bin: Vesicle trafficking > post-Golgi trafficking > vesicle tethering > RAB5-RAB7-dependent pathway
